XMP biosynthesis via de novo pathway in Parahoeflea halophila

Class: Purine metabolism. Proteins placed by automatic annotation (unreviewed entries).

Sub-pathway: XMP from IMP
Step 1 of 1: IMP dehydrogenase (EC 1.1.1.205). Genes: guaB (SAMN05877838_3316, A0A286IE24)
  IMP + NAD(+) + H2O = XMP + NADH + H(+) [RHEA:11708]
